D-glucarate degradation in Paracoccus onubensis

Class: Carbohydrate acid metabolism. Proteins placed by automatic annotation (unreviewed entries).

Sub-pathway: 2,5-dioxopentanoate from D-glucarate
Step 2 of 2: 5-dehydro-4-deoxyglucarate dehydratase (EC 4.2.1.41). Genes: kdgD (D3P04_06935, A0A418SZT2)
  5-dehydro-4-deoxy-D-glucarate + H(+) = 2,5-dioxopentanoate + CO2 + H2O [RHEA:24608]
